Naphthalene degradation - Ottowia testudinis
KEGG pathway otd00626
Organism: Ottowia testudinis (Prokaryotes > Bacteria > Betaproteobacteria > Ottowia)
Projected from a reference pathway through KEGG orthologs, so not all of it need apply to this organism.
Class: Metabolism > Xenobiotics biodegradation and metabolism

Reactions
  1-Hydroxymethylnaphthalene => 1-Naphthaldehyde. 1-Hydroxymethylnaphthalene + NAD+ <=> 1-Naphthaldehyde + NADH + H+ (R06917, EC 1.1.1.1). Catalysed by S-(hydroxymethyl)glutathione dehydrogenase / alcohol dehydrogenase: J1M35_00575; alcohol dehydrogenase, propanol-preferring: J1M35_02365.
  (2-Naphthyl)methanol => 2-Naphthaldehyde. (2-Naphthyl)methanol + NAD+ <=> 2-Naphthaldehyde + NADH + H+ (R06927, EC 1.1.1.1). Catalysed by S-(hydroxymethyl)glutathione dehydrogenase / alcohol dehydrogenase: J1M35_00575; alcohol dehydrogenase, propanol-preferring: J1M35_02365.
